Prephenate biosynthesis in Pseudogracilibacillus auburnensis

Class: Metabolic intermediate biosynthesis. Proteins placed by automatic annotation (unreviewed entries).

Sub-pathway: prephenate from chorismate
Step 1 of 1: chorismate mutase (EC 5.4.99.5). Genes: DFR56_103254 (A0A2V3W6H8)
  chorismate = prephenate [RHEA:13897]
